A KEGG organism pathway
Organism: Thermosulfidibacter takaii (Prokaryotes > Bacteria > Thermosulfidibacterota > Thermosulfidibacter)
Genes are placed on KEGG's reference pathway by orthology. The organism may not use every step.

[Genes]
  rpoB (TST_1442): DNA-directed RNA polymerase subunit beta [K03043; EC 2.7.7.6]
  rpoC (TST_1441): DNA-directed RNA polymerase subunit beta' [K03046; EC 2.7.7.6]
  rpoA (TST_1407): DNA-directed RNA polymerase subunit alpha [K03040; EC 2.7.7.6]
  rpoZ (TST_0406): DNA-directed RNA polymerase subunit omega [K03060; EC 2.7.7.6]

Name of this pathway: RNA polymerase - Thermosulfidibacter takaii
KEGG pathway ttk03020
Class: Genetic Information Processing > Transcription
